MapMan bin: Chromatin organisation > post-translational histone modification > histone lysine methylation > class-II histone methyltransferase (ASH)
Species: Capsicum annuum
Database: MapMan bin assignment (PLAZA 5.0)
Identifier: 12.3.3.3
Parent bin: Chromatin organisation > post-translational histone modification > histone lysine methylation

Genes assigned to this bin (10):
CAN.G555.11 CAN.G793.53 CAN.G1396.8 CAN.G572.45 CAN.G1190.17 CAN.G531.16 CAN.G575.17 CAN.G716.14 CAN.G192.13 CAN.G140.47
